Nitrogen metabolism in Aspergillus vadensis CBS 113365

Class: Energy metabolism. Proteins placed by automatic annotation (unreviewed entries).

Member: glutamate synthase (NADH) (EC 1.4.1.14). Genes: BO88DRAFT_409419 (A0A319BIM5)
  2 L-glutamate + NAD(+) = L-glutamine + 2-oxoglutarate + NADH + H(+) [RHEA:13753]
